Organism: Arthrobacter nitrophenolicus. Proteins placed by automatic annotation (unreviewed entries).

Sub-pathway: L-tryptophan from chorismate
Step 1 of 5: anthranilate synthase (EC 4.1.3.27). Genes: trpE (G205_13894, L8TLE7)
  chorismate + L-glutamine = anthranilate + pyruvate + L-glutamate + H(+) [RHEA:21732]
Step 2 of 5: anthranilate phosphoribosyltransferase (EC 2.4.2.18). Genes: trpD (G205_19386, L8TN32)
  N-(5-phospho-beta-D-ribosyl)anthranilate + diphosphate = 5-phospho-alpha-D-ribose 1-diphosphate + anthranilate [RHEA:11768]
Step 3 of 5: phosphoribosylanthranilate isomerase (EC 5.3.1.24). Genes: trpF (E2R57_07235, L8TJ33)
  N-(5-phospho-beta-D-ribosyl)anthranilate = 1-(2-carboxyphenylamino)-1-deoxy-D-ribulose 5-phosphate [RHEA:21540]
Step 4 of 5: indole-3-glycerol-phosphate synthase (EC 4.1.1.48). Genes: trpC (G205_13909, L8TR29)
  1-(2-carboxyphenylamino)-1-deoxy-D-ribulose 5-phosphate + H(+) = (1S,2R)-1-C-(indol-3-yl)glycerol 3-phosphate + CO2 + H2O [RHEA:23476]
Step 5 of 5: tryptophan synthase (EC 4.2.1.20). Genes: trpA (G205_13919, L8TLF2), trpB (G205_13914, L8TN63)
  (1S,2R)-1-C-(indol-3-yl)glycerol 3-phosphate + L-serine = D-glyceraldehyde 3-phosphate + L-tryptophan + H2O [RHEA:10532]

Pathway: L-tryptophan biosynthesis (amino-acid biosynthesis) in Arthrobacter nitrophenolicus.
